L-glutamate biosynthesis II

Organism: Ricinus communis
Source: CastorbeanCyc enzyme list, placed on PMN pathways by enzyme name (computationally predicted pathway/genome database)

Reaction steps:
1. NAD(P)H + 2-oxoglutarate + ammonium + H+ <=> NAD(P)+ + H2O + L-glutamate (EC 1.4.1.3; GLUTAMATE-DEHYDROGENASE-NADP+-RXN)
   enzyme: glutamate dehydrogenase, encoded by 29950.T000016, 30146.T000002, 30147.T000626, 29738.T000004

Genes (4): 29950.T000016, 30146.T000002, 30147.T000626, 29738.T000004

Identifier: GLUTAMATE-SYN2-PWY
Pathway class: L-glutamate Biosynthesis
Evidence in the reference record: computational

Summary (from the reference record of this pathway):
Summary from MetaCyc: Glutamate is biosynthesized in the mitochondrion from the tricarboxylic acid (TCA) cycle intermediate α-ketoglutarate. As shown in this pathway, glutamate dehydrogenase NAD(P)+ produces glutamate by reductive amination of α-ketoglutarate with ammonia. Glutamate is a precursor of proline, ornithine, arginine and glutamine. Other reactions of glutamate biosynthesis are also found. In bacteria, glutamate dehydrogenase and glutamate synthase are both involved in ammonia assimilation. Glutamate synthase (NADPH) (see pathway glutamate biosynthesis I) is widespread in bacteria and is utilized at low concentrations of ammonia. Glutamate dehydrogenase (NADP+) (see pathway glutamate biosynthesis III) does not appear to operate when ammonia is scarce. In fungi and plants, glutamate synthase (NADH) is also involved in ammonia assimilation (see pathway glutamate biosynthesis IV). Plants and cyanobacteria [PMID 10898944] can use a ferredoxin-dependent glutamate synthase (see pathway glutamate biosynthesis V).
